One subsystem of KBase model GCF_000152265.2, a genome-scale metabolic model of Ferroplasma acidarmanus Fer1: 4 reactions and 9 genes.
The model file names no subsystems; reactions are grouped by the subsystem or pathway that their identifiers have in BiGG, VMH, KEGG or MetaCyc, so a group may be only a fragment of its pathway.

1. glycerol:NAD+ 2-oxidoreductase, EC 1.1.1.6
   NAD + Glycerol <=> NADH + H+ + Glycerone  (cytosol)
   Genes: FACI_RS07330

2. ATP:glycerol 3-phosphotransferase, EC 2.7.1.30
   ATP + Glycerol <=> ADP + H+ + Glycerol-3-phosphate  (cytosol)
   Genes: FACI_RS09170

3. Glycerol:NAD+ oxidoreductase, EC 1.1.1.-, 1.1.1.1, 1.1.1.21
   NAD + Glycerol <=> NADH + H+ + D-Glyceraldehyde  (cytosol)
   Genes: FACI_RS04875 and FACI_RS00985 and FACI_RS00765 and FACI_RS06405

4. D-Glyceraldehyde:NAD+ oxidoreductase, EC 1.2.1.3
   H2O + NAD + D-Glyceraldehyde => NADH + 2 H+ + Glycerate  (cytosol)
   Genes: FACI_RS07775 and FACI_RS03485 and FACI_RS00770

Subsystem: Glycerolipid metabolism